EMBL GEMs Mycoplasma flocculare ATCC 27399 Ms42: Transport, extracellular
Organism: Mycoplasma flocculare ATCC 27399 Ms42
26 reactions and 4 genes.
The model file names no subsystems; reactions are grouped by the subsystem or pathway that their identifiers have in BiGG, VMH, KEGG or MetaCyc, so a group may be only a fragment of its pathway.

reaction | equation | compartment | EC | gene rule | PMID
Acetaldehyde reversible transport | Acetaldehyde [extracellular space] <-> Acetaldehyde [cytosol] | several | - | none (spontaneous) | -
L alanine reversible transport via proton symport | L-Alanine [extracellular space] + H+ [extracellular space] <-> L-Alanine [cytosol] + H+ [cytosol] | several | - | - | -
ARGtiDF | L-Arginine [extracellular space] <-> L-Arginine [cytosol] | several | - | - | -
Butyrate transport via proton symport, reversible | Butyrate (n-C4:0) [extracellular space] + H+ [extracellular space] <-> Butyrate (n-C4:0) [cytosol] + H+ [cytosol] | several | - | - | -
Benzoate transport (diffusion) | Benzoate [extracellular space] <-> Benzoate [cytosol] | several | - | none (spontaneous) | -
CO2 transporter via diffusion | CO2 [extracellular space] <-> CO2 [cytosol] | several | - | none (spontaneous) | -
Deoxyinosine transport in via proton symport | Deoxyinosine [extracellular space] + H+ [extracellular space] -> Deoxyinosine [cytosol] + H+ [cytosol] | several | - | - | -
Glyceraldehyde facilitated diffusion | D-Glyceraldehyde [extracellular space] <-> D-Glyceraldehyde [cytosol] | several | - | WP_002557689.1 | -
Glycerol transport via channel | Glycerol [cytosol] <-> Glycerol [extracellular space] | several | - | WP_002557689.1 | -
Guanine transport | Guanine [extracellular space] <-> Guanine [cytosol] | several | - | - | -
H2O transport via diffusion | H2O [extracellular space] <-> H2O [cytosol] | several | - | none (spontaneous) | -
H2St | Hydrogen sulfide [extracellular space] <-> Hydrogen sulfide [cytosol] | several | - | none (spontaneous) | -
Hypoxanthine transport | Hypoxanthine [extracellular space] <-> Hypoxanthine [cytosol] | several | - | - | -
Potassium reversible transport  via proton symport | H+ [extracellular space] + Potassium [extracellular space] -> H+ [cytosol] + Potassium [cytosol] | several | - | WP_002557602.1 and WP_002557603.1 | -
LYStiDF | L-Lysine [extracellular space] <-> L-Lysine [cytosol] | several | - | - | -
L methionine reversible transport via proton symport | H+ [extracellular space] + L-Methionine [extracellular space] <-> H+ [cytosol] + L-Methionine [cytosol] | several | - | - | -
Nicotinic acid transport | Nicotinate [extracellular space] -> Nicotinate [cytosol] | several | - | - | -
Sodium proton antiporter (H:NA is 1.5) | 2 Sodium [cytosol] + 3 H+ [extracellular space] -> 3 H+ [cytosol] + 2 Sodium [extracellular space] | several | - | - | -
Ammonia reversible transport | Ammonium [extracellular space] <-> Ammonium [cytosol] | several | - | none (spontaneous) | -
Nmntp | H+ [extracellular space] + NMN [extracellular space] -> H+ [cytosol] + NMN [cytosol] | several | - | - | -
O2 transport  diffusion | O2 [extracellular space] <-> O2 [cytosol] | several | - | none (spontaneous) | -
Putrescine/ornithine antiporter | Ornithine [cytosol] + Putrescine [extracellular space] <-> Putrescine [cytosol] + Ornithine [extracellular space] | several | - | WP_039387562.1 | -
Succinate transport via proton symport | H+ [extracellular space] + Succinate [extracellular space] <-> H+ [cytosol] + Succinate [cytosol] | several | - | - | -
Thiamine transport in via proton symport | H+ [extracellular space] + Thiamin [extracellular space] -> H+ [cytosol] + Thiamin [cytosol] | several | - | - | -
L-threonine  via sodium symport | Sodium [extracellular space] + L-Threonine [extracellular space] -> Sodium [cytosol] + L-Threonine [cytosol] | several | - | - | -
Urea transport via facilitate diffusion | Urea [extracellular space] <-> Urea [cytosol] | several | - | WP_002557689.1 | -

Genes: WP_002557689.1, WP_002557602.1, WP_002557603.1, WP_039387562.1